One carbon pool by folate - Helicobacter pylori 26695
KEGG pathway heo00670
Organism: Helicobacter pylori 26695 (Prokaryotes > Bacteria > Campylobacterota > Helicobacter)
Projected from a reference pathway through KEGG orthologs, so not all of it need apply to this organism.
Class: Metabolism > Metabolism of cofactors and vitamins

C1-unit interconversion, prokaryotes (module M00140, partly present)
1. Tetrahydrofolate <=> 5,10-Methylenetetrahydrofolate. 5,10-Methylenetetrahydrofolate + Glycine + H2O <=> Tetrahydrofolate + L-Serine (R00945, EC 2.1.2.1). Catalysed by glycine hydroxymethyltransferase: C694_00910.
2. 5,10-Methylenetetrahydrofolate <=> 5,10-Methenyltetrahydrofolate. 5,10-Methylenetetrahydrofolate + NADP+ <=> 5,10-Methenyltetrahydrofolate + NADPH (R01220, EC 1.5.1.5). Catalysed by methylenetetrahydrofolate dehydrogenase (NADP+) / methenyltetrahydrofolate cyclohydrolase: C694_02975.
3. 5,10-Methenyltetrahydrofolate <=> 10-Formyltetrahydrofolate. 5,10-Methenyltetrahydrofolate + H2O <=> 10-Formyltetrahydrofolate + H+ (R01655, EC 3.5.4.9). Catalysed by methylenetetrahydrofolate dehydrogenase (NADP+) / methenyltetrahydrofolate cyclohydrolase: C694_02975.
4. 10-Formyltetrahydrofolate <=> Tetrahydrofolate. Reaction R00943. No gene is listed for this step.

Further reactions
* 5,10-Methylenetetrahydrofolate <=> Tetrahydrofolate. 5,10-Methylenetetrahydrofolate + dUMP + NADPH + H+ <=> Tetrahydrofolate + dTMP + NADP+ (R06613, EC 2.1.1.148). Catalysed by thymidylate synthase (FAD): thyX (C694_07940).
* Folinic acid => 5,10-Methenyltetrahydrofolate. ATP + Folinic acid + H+ <=> ADP + Orthophosphate + 5,10-Methenyltetrahydrofolate (R02301, EC 6.3.3.2). Catalysed by 5-formyltetrahydrofolate cyclo-ligase: C694_03915.
* 10-Formyltetrahydrofolate => Tetrahydrofolate. 10-Formyltetrahydrofolate + H2O <=> Formate + Tetrahydrofolate (R00944, EC 3.5.1.10). Catalysed by formyltetrahydrofolate deformylase: C694_07425.
* 10-Formyltetrahydrofolate => Tetrahydrofolate. L-Methionyl-tRNA + 10-Formyltetrahydrofolate <=> Tetrahydrofolate + N-Formylmethionyl-tRNA (R03940, EC 2.1.2.9). Catalysed by methionyl-tRNA formyltransferase: fmt (C694_05885).
